L-tryptophan biosynthesis in Acinetobacter wuhouensis

Class: Amino-acid biosynthesis. Proteins placed by automatic annotation (unreviewed entries).

Sub-pathway: L-tryptophan from chorismate
Step 1 of 5: anthranilate synthase (EC 4.1.3.27). Genes: trpE (EXU28_03105, A0A4Q7AIN5)
  chorismate + L-glutamine = anthranilate + pyruvate + L-glutamate + H(+) [RHEA:21732]
Step 2 of 5: anthranilate phosphoribosyltransferase (EC 2.4.2.18). Genes: trpD (EXU28_14225, A0A4Q7ADJ8)
  N-(5-phospho-beta-D-ribosyl)anthranilate + diphosphate = 5-phospho-alpha-D-ribose 1-diphosphate + anthranilate [RHEA:11768]
Step 3 of 5: phosphoribosylanthranilate isomerase (EC 5.3.1.24). Genes: trpF (EXU28_17250, A0A4Q7AEF5)
  N-(5-phospho-beta-D-ribosyl)anthranilate = 1-(2-carboxyphenylamino)-1-deoxy-D-ribulose 5-phosphate [RHEA:21540]
Step 4 of 5: indole-3-glycerol-phosphate synthase (EC 4.1.1.48). Genes: trpC (EXU28_14220, A0A4Q7AHV3)
  1-(2-carboxyphenylamino)-1-deoxy-D-ribulose 5-phosphate + H(+) = (1S,2R)-1-C-(indol-3-yl)glycerol 3-phosphate + CO2 + H2O [RHEA:23476]
Step 5 of 5: tryptophan synthase (EC 4.2.1.20). Genes: trpA (EXU28_16470, A0A385C6N7), trpB (EXU28_17245, A0A3G2T5I5), trpB (EXU28_17905, A0A4Q7AG70)
  (1S,2R)-1-C-(indol-3-yl)glycerol 3-phosphate + L-serine = D-glyceraldehyde 3-phosphate + L-tryptophan + H2O [RHEA:10532]
